Paraburkholderia_fungorum_MAG_04_testmultiplegenomes (TheMEMOLab/SalmonMicrobialGenomeAtlas_SMGA): Peptide metabolism
Organism: Paraburkholderia fungorum
18 reactions and 6 genes.

reaction | equation | compartment | EC | gene rule | PMID
ALAASP1c: Hydrolysis of L-alanyl-L-aspartate | L-alanyl-L-aspartate + H2O <-> L-alanine + L-aspartate | cytosol | - | (Paraburkholderia_fungorum_MAG_04__testmultiplegenomes.RAST.CDS.2937 or Paraburkholderia_fungorum_MAG_04__testmultiplegenomes.RAST.CDS.7532) or Paraburkholderia_fungorum_MAG_04__testmultiplegenomes.RAST.CDS.8820 or Paraburkholderia_fungorum_MAG_04__testmultiplegenomes.RAST.CDS.5846 or Paraburkholderia_fungorum_MAG_04__testmultiplegenomes.RAST.CDS.4851 or Paraburkholderia_fungorum_MAG_04__testmultiplegenomes.RAST.CDS.2870 or Paraburkholderia_fungorum_MAG_04__testmultiplegenomes.RAST.CDS.8820 | -
ALAGLN1c: Hydrolysis of L-alanyl-L-glutamine | L-alanyl-L-glutamine + H2O <-> L-alanine + L-glutamine | cytosol | - | (Paraburkholderia_fungorum_MAG_04__testmultiplegenomes.RAST.CDS.2937 or Paraburkholderia_fungorum_MAG_04__testmultiplegenomes.RAST.CDS.7532) or Paraburkholderia_fungorum_MAG_04__testmultiplegenomes.RAST.CDS.8820 or Paraburkholderia_fungorum_MAG_04__testmultiplegenomes.RAST.CDS.5846 or Paraburkholderia_fungorum_MAG_04__testmultiplegenomes.RAST.CDS.4851 or Paraburkholderia_fungorum_MAG_04__testmultiplegenomes.RAST.CDS.2870 or Paraburkholderia_fungorum_MAG_04__testmultiplegenomes.RAST.CDS.8820 | -
ALAGLU1c: Hydrolysis of L-alanyl-L-glutamate | L-alanyl-L-glutamate + H2O <-> L-alanine + L-glutamate | cytosol | - | (Paraburkholderia_fungorum_MAG_04__testmultiplegenomes.RAST.CDS.7532 or Paraburkholderia_fungorum_MAG_04__testmultiplegenomes.RAST.CDS.2937) or Paraburkholderia_fungorum_MAG_04__testmultiplegenomes.RAST.CDS.8820 or Paraburkholderia_fungorum_MAG_04__testmultiplegenomes.RAST.CDS.5846 or Paraburkholderia_fungorum_MAG_04__testmultiplegenomes.RAST.CDS.4851 or Paraburkholderia_fungorum_MAG_04__testmultiplegenomes.RAST.CDS.2870 or Paraburkholderia_fungorum_MAG_04__testmultiplegenomes.RAST.CDS.8820 | -
ALAGLY1c: Hydrolysis of L-alanylglycine | L-alanylglycine + H2O <-> L-alanine + Glycine | cytosol | - | (Paraburkholderia_fungorum_MAG_04__testmultiplegenomes.RAST.CDS.2937 or Paraburkholderia_fungorum_MAG_04__testmultiplegenomes.RAST.CDS.7532) or Paraburkholderia_fungorum_MAG_04__testmultiplegenomes.RAST.CDS.8820 or Paraburkholderia_fungorum_MAG_04__testmultiplegenomes.RAST.CDS.5846 or Paraburkholderia_fungorum_MAG_04__testmultiplegenomes.RAST.CDS.4851 or Paraburkholderia_fungorum_MAG_04__testmultiplegenomes.RAST.CDS.2870 or Paraburkholderia_fungorum_MAG_04__testmultiplegenomes.RAST.CDS.8820 | -
ALAHIS1c: Hydrolysis of L-alanyl-L-histidine | L-alanyl-L-histidine + H2O <-> L-alanine + L-histidine | cytosol | - | (Paraburkholderia_fungorum_MAG_04__testmultiplegenomes.RAST.CDS.2937 or Paraburkholderia_fungorum_MAG_04__testmultiplegenomes.RAST.CDS.7532) or Paraburkholderia_fungorum_MAG_04__testmultiplegenomes.RAST.CDS.8820 or Paraburkholderia_fungorum_MAG_04__testmultiplegenomes.RAST.CDS.5846 or Paraburkholderia_fungorum_MAG_04__testmultiplegenomes.RAST.CDS.4851 or Paraburkholderia_fungorum_MAG_04__testmultiplegenomes.RAST.CDS.2870 or Paraburkholderia_fungorum_MAG_04__testmultiplegenomes.RAST.CDS.8820 | -
ALALEU1c: Hydrolysis of L-alanyl-L-leucine | L-alanyl-L-leucine + H2O <-> L-alanine + L-leucine | cytosol | - | (Paraburkholderia_fungorum_MAG_04__testmultiplegenomes.RAST.CDS.2937 or Paraburkholderia_fungorum_MAG_04__testmultiplegenomes.RAST.CDS.7532) or Paraburkholderia_fungorum_MAG_04__testmultiplegenomes.RAST.CDS.8820 or Paraburkholderia_fungorum_MAG_04__testmultiplegenomes.RAST.CDS.5846 or Paraburkholderia_fungorum_MAG_04__testmultiplegenomes.RAST.CDS.4851 or Paraburkholderia_fungorum_MAG_04__testmultiplegenomes.RAST.CDS.2870 or Paraburkholderia_fungorum_MAG_04__testmultiplegenomes.RAST.CDS.8820 | -
ALATHR1c: Hydrolysis of L-alanyl-L-threonine | L-alanyl-L-threonine + H2O <-> L-alanine + L-threonine | cytosol | - | (Paraburkholderia_fungorum_MAG_04__testmultiplegenomes.RAST.CDS.2937 or Paraburkholderia_fungorum_MAG_04__testmultiplegenomes.RAST.CDS.7532) or Paraburkholderia_fungorum_MAG_04__testmultiplegenomes.RAST.CDS.8820 or Paraburkholderia_fungorum_MAG_04__testmultiplegenomes.RAST.CDS.5846 or Paraburkholderia_fungorum_MAG_04__testmultiplegenomes.RAST.CDS.4851 or Paraburkholderia_fungorum_MAG_04__testmultiplegenomes.RAST.CDS.2870 or Paraburkholderia_fungorum_MAG_04__testmultiplegenomes.RAST.CDS.8820 | -
METALA1c: Hydrolysis of L-methionyl-L-alanine | H2O + L-methionyl-L-alanine <-> L-alanine + L-methionine | cytosol | - | (Paraburkholderia_fungorum_MAG_04__testmultiplegenomes.RAST.CDS.2937 or Paraburkholderia_fungorum_MAG_04__testmultiplegenomes.RAST.CDS.7532) or Paraburkholderia_fungorum_MAG_04__testmultiplegenomes.RAST.CDS.8820 or Paraburkholderia_fungorum_MAG_04__testmultiplegenomes.RAST.CDS.5846 or Paraburkholderia_fungorum_MAG_04__testmultiplegenomes.RAST.CDS.4851 or Paraburkholderia_fungorum_MAG_04__testmultiplegenomes.RAST.CDS.2870 or Paraburkholderia_fungorum_MAG_04__testmultiplegenomes.RAST.CDS.8820 | -
GLYMET1c: Hydrolysis of Glycyl-L-methionine | Glycyl-L-methionine + H2O <-> Glycine + L-methionine | cytosol | - | (Paraburkholderia_fungorum_MAG_04__testmultiplegenomes.RAST.CDS.2937 or Paraburkholderia_fungorum_MAG_04__testmultiplegenomes.RAST.CDS.7532) or Paraburkholderia_fungorum_MAG_04__testmultiplegenomes.RAST.CDS.8820 or Paraburkholderia_fungorum_MAG_04__testmultiplegenomes.RAST.CDS.5846 or Paraburkholderia_fungorum_MAG_04__testmultiplegenomes.RAST.CDS.4851 or Paraburkholderia_fungorum_MAG_04__testmultiplegenomes.RAST.CDS.2870 or Paraburkholderia_fungorum_MAG_04__testmultiplegenomes.RAST.CDS.8820 | -
GLYASN1c: Hydrolysis of Glycyl-L-asparagine | Glycyl-L-asparagine + H2O <-> L-asparagine + Glycine | cytosol | - | (Paraburkholderia_fungorum_MAG_04__testmultiplegenomes.RAST.CDS.2937 or Paraburkholderia_fungorum_MAG_04__testmultiplegenomes.RAST.CDS.7532) or Paraburkholderia_fungorum_MAG_04__testmultiplegenomes.RAST.CDS.8820 or Paraburkholderia_fungorum_MAG_04__testmultiplegenomes.RAST.CDS.5846 or Paraburkholderia_fungorum_MAG_04__testmultiplegenomes.RAST.CDS.4851 or Paraburkholderia_fungorum_MAG_04__testmultiplegenomes.RAST.CDS.2870 or Paraburkholderia_fungorum_MAG_04__testmultiplegenomes.RAST.CDS.8820 | -
GLYASP1c: Hydrolysis of Glycyl-L-aspartate | Glycyl-L-aspartate + H2O <-> L-aspartate + Glycine | cytosol | - | (Paraburkholderia_fungorum_MAG_04__testmultiplegenomes.RAST.CDS.2937 or Paraburkholderia_fungorum_MAG_04__testmultiplegenomes.RAST.CDS.7532) or Paraburkholderia_fungorum_MAG_04__testmultiplegenomes.RAST.CDS.8820 or Paraburkholderia_fungorum_MAG_04__testmultiplegenomes.RAST.CDS.5846 or Paraburkholderia_fungorum_MAG_04__testmultiplegenomes.RAST.CDS.4851 or Paraburkholderia_fungorum_MAG_04__testmultiplegenomes.RAST.CDS.2870 or Paraburkholderia_fungorum_MAG_04__testmultiplegenomes.RAST.CDS.8820 | -
GLYGLN1c: Hydrolysis of Glycyl-L-glutamine | Glycyl-L-glutamine + H2O <-> L-glutamine + Glycine | cytosol | - | (Paraburkholderia_fungorum_MAG_04__testmultiplegenomes.RAST.CDS.2937 or Paraburkholderia_fungorum_MAG_04__testmultiplegenomes.RAST.CDS.7532) or Paraburkholderia_fungorum_MAG_04__testmultiplegenomes.RAST.CDS.8820 or Paraburkholderia_fungorum_MAG_04__testmultiplegenomes.RAST.CDS.5846 or Paraburkholderia_fungorum_MAG_04__testmultiplegenomes.RAST.CDS.4851 or Paraburkholderia_fungorum_MAG_04__testmultiplegenomes.RAST.CDS.2870 or Paraburkholderia_fungorum_MAG_04__testmultiplegenomes.RAST.CDS.8820 | -
GLYGLU1c: Hydrolysis of Glycyl-L-glutamate | Glycyl-L-glutamate + H2O <-> L-glutamate + Glycine | cytosol | - | (Paraburkholderia_fungorum_MAG_04__testmultiplegenomes.RAST.CDS.2937 or Paraburkholderia_fungorum_MAG_04__testmultiplegenomes.RAST.CDS.7532) or Paraburkholderia_fungorum_MAG_04__testmultiplegenomes.RAST.CDS.8820 or Paraburkholderia_fungorum_MAG_04__testmultiplegenomes.RAST.CDS.5846 or Paraburkholderia_fungorum_MAG_04__testmultiplegenomes.RAST.CDS.4851 or Paraburkholderia_fungorum_MAG_04__testmultiplegenomes.RAST.CDS.2870 or Paraburkholderia_fungorum_MAG_04__testmultiplegenomes.RAST.CDS.8820 | -
GLYLEUHYDROc: Hydrolysis of Glycylleucine | Glycylleucine + H2O <-> Glycine + L-leucine | cytosol | 3.4.11.2 | (Paraburkholderia_fungorum_MAG_04__testmultiplegenomes.RAST.CDS.7532 or Paraburkholderia_fungorum_MAG_04__testmultiplegenomes.RAST.CDS.2937) or Paraburkholderia_fungorum_MAG_04__testmultiplegenomes.RAST.CDS.8820 or Paraburkholderia_fungorum_MAG_04__testmultiplegenomes.RAST.CDS.5846 or Paraburkholderia_fungorum_MAG_04__testmultiplegenomes.RAST.CDS.4851 or Paraburkholderia_fungorum_MAG_04__testmultiplegenomes.RAST.CDS.2870 or Paraburkholderia_fungorum_MAG_04__testmultiplegenomes.RAST.CDS.8820 | -
GLYPHEHYc: Hydrolysis of Glycylphenylalanine | Glycylphenylalanine + H2O <-> Glycine + L-phenylalanine | cytosol | 3.4.11.2, 3.4.13 | (Paraburkholderia_fungorum_MAG_04__testmultiplegenomes.RAST.CDS.2937 or Paraburkholderia_fungorum_MAG_04__testmultiplegenomes.RAST.CDS.7532) or Paraburkholderia_fungorum_MAG_04__testmultiplegenomes.RAST.CDS.8820 or Paraburkholderia_fungorum_MAG_04__testmultiplegenomes.RAST.CDS.5846 or Paraburkholderia_fungorum_MAG_04__testmultiplegenomes.RAST.CDS.4851 or Paraburkholderia_fungorum_MAG_04__testmultiplegenomes.RAST.CDS.2870 or Paraburkholderia_fungorum_MAG_04__testmultiplegenomes.RAST.CDS.8820 | -
GLYPROPRO1c: Hydrolysis of Prolylglycine | Glycylproline + H2O <-> Glycine + L-proline | cytosol | 3.4.13.18 | (Paraburkholderia_fungorum_MAG_04__testmultiplegenomes.RAST.CDS.7532 or Paraburkholderia_fungorum_MAG_04__testmultiplegenomes.RAST.CDS.2937) or Paraburkholderia_fungorum_MAG_04__testmultiplegenomes.RAST.CDS.8820 or Paraburkholderia_fungorum_MAG_04__testmultiplegenomes.RAST.CDS.5846 or Paraburkholderia_fungorum_MAG_04__testmultiplegenomes.RAST.CDS.4851 or Paraburkholderia_fungorum_MAG_04__testmultiplegenomes.RAST.CDS.2870 or Paraburkholderia_fungorum_MAG_04__testmultiplegenomes.RAST.CDS.8820 | -
GLYTYR1c: Hydrolysis of Glycyl-L-tyrosine | Glycyl-L-tyrosine + H2O <-> Glycine + L-tyrosine | cytosol | - | (Paraburkholderia_fungorum_MAG_04__testmultiplegenomes.RAST.CDS.7532 or Paraburkholderia_fungorum_MAG_04__testmultiplegenomes.RAST.CDS.2937) or Paraburkholderia_fungorum_MAG_04__testmultiplegenomes.RAST.CDS.8820 or Paraburkholderia_fungorum_MAG_04__testmultiplegenomes.RAST.CDS.5846 or Paraburkholderia_fungorum_MAG_04__testmultiplegenomes.RAST.CDS.4851 or Paraburkholderia_fungorum_MAG_04__testmultiplegenomes.RAST.CDS.2870 or Paraburkholderia_fungorum_MAG_04__testmultiplegenomes.RAST.CDS.8820 | -
AMPTASEGC: Gly-Cys aminopeptidase | Gly-Cys + H2O -> L-cysteine + Glycine | cytosol | - | (Paraburkholderia_fungorum_MAG_04__testmultiplegenomes.RAST.CDS.7532 or Paraburkholderia_fungorum_MAG_04__testmultiplegenomes.RAST.CDS.2937) or Paraburkholderia_fungorum_MAG_04__testmultiplegenomes.RAST.CDS.8820 or Paraburkholderia_fungorum_MAG_04__testmultiplegenomes.RAST.CDS.5846 or Paraburkholderia_fungorum_MAG_04__testmultiplegenomes.RAST.CDS.4851 or Paraburkholderia_fungorum_MAG_04__testmultiplegenomes.RAST.CDS.2870 or Paraburkholderia_fungorum_MAG_04__testmultiplegenomes.RAST.CDS.8820 | -